Organism: Micromonospora viridifaciens. Proteins placed by automatic annotation (unreviewed entries).

Member: beta-ketoacyl-[acyl-carrier-protein] synthase III (EC 2.3.1.180). Genes: fabH (GA0074695_1810, A0A1C4VUR3), fabH (GA0074695_3025, A0A1C4X5C5)
  malonyl-[ACP] + acetyl-CoA + H(+) = 3-oxobutanoyl-[ACP] + CO2 + CoA [RHEA:12080]
Member: 3-oxoacyl-[acyl-carrier-protein] reductase (EC 1.1.1.100). Genes: GA0074695_3034 (A0A1C4X5R5)
  a (3R)-hydroxyacyl-[ACP] + NADP(+) = a 3-oxoacyl-[ACP] + NADPH + H(+) [RHEA:17397]
Member: beta-ketoacyl-[acyl-carrier-protein] synthase I (EC 2.3.1.41); beta-ketoacyl-[acyl-carrier-protein] synthase II (EC 2.3.1.179). Genes: GA0074695_1808 (A0A1C4VUN8)
  a fatty acyl-[ACP] + malonyl-[ACP] + H(+) = a 3-oxoacyl-[ACP] + holo-[ACP] + CO2 [RHEA:22836]
  (9Z)-hexadecenoyl-[ACP] + malonyl-[ACP] + H(+) = 3-oxo-(11Z)-octadecenoyl-[ACP] + holo-[ACP] + CO2 [RHEA:55040]
Other members. Genes: acpP (GA0074695_1809, A0A1C4VVH8), acpP (GA0074695_3037, A0A1C4X5T5), GA0074695_4535 (A0A1C4YPN6)

Pathway: fatty acid biosynthesis (lipid metabolism) in Micromonospora viridifaciens.
